Pyrimidine metabolism - Phocaeicola salanitronis
KEGG pathway bsa00240
Organism: Phocaeicola salanitronis (Prokaryotes > Bacteria > Bacteroidota > Phocaeicola)
The steps and any description are KEGG's general ones. This genome's genes are matched to them by orthology.
Class: Metabolism > Nucleotide metabolism

De novo pyrimidine biosynthesis, glutamine (+ PRPP) => UMP (module M00051, complete in this genome)
Step 1: L-Glutamine => Carbamoyl phosphate. 2 ATP + L-Glutamine + HCO3- + H2O <=> 2 ADP + Orthophosphate + L-Glutamate + Carbamoyl phosphate (R00575, EC 6.3.5.5). Catalysed by carbamoyl-phosphate synthase large subunit: Bacsa_2876, Bacsa_3559; carbamoyl-phosphate synthase small subunit: Bacsa_3558.
Step 2: Carbamoyl phosphate => N-Carbamoyl-L-aspartate. Carbamoyl phosphate + L-Aspartate <=> Orthophosphate + N-Carbamoyl-L-aspartate (R01397, EC 2.1.3.2). Catalysed by aspartate carbamoyltransferase catalytic subunit: Bacsa_0666; aspartate carbamoyltransferase regulatory subunit: Bacsa_0667.
Step 3: N-Carbamoyl-L-aspartate <=> (S)-Dihydroorotate. (S)-Dihydroorotate + H2O <=> N-Carbamoyl-L-aspartate (R01993, EC 3.5.2.3). Catalysed by dihydroorotase: Bacsa_0198.
Step 4: (S)-Dihydroorotate <=> Orotate. (S)-Dihydroorotate + Fumarate <=> Orotate + Succinate (R01867, EC 1.3.98.1). Catalysed by dihydroorotate dehydrogenase (fumarate): Bacsa_0937. Alternatively: (S)-Dihydroorotate + NAD+ <=> Orotate + H+ + NADH (R01869, EC 1.3.1.14). Catalysed by dihydroorotate dehydrogenase electron transfer subunit: Bacsa_0642; dihydroorotate dehydrogenase (NAD+) catalytic subunit: Bacsa_0641.
Step 5: Orotate + 5-Phospho-alpha-D-ribose 1-diphosphate <=> Orotidine 5'-phosphate. Orotidine 5'-phosphate + Diphosphate <=> Orotate + 5-Phospho-alpha-D-ribose 1-diphosphate (R01870, EC 2.4.2.10). Catalysed by orotate phosphoribosyltransferase: Bacsa_2080.
Step 6: Orotidine 5'-phosphate => UMP. Orotidine 5'-phosphate <=> UMP + CO2 (R00965, EC 4.1.1.23). Catalysed by orotidine-5'-phosphate decarboxylase: Bacsa_3388.

Pyrimidine ribonucleotide biosynthesis, UMP => UDP/UTP,CDP/CTP (module M00052, complete in this genome)
Step 1: UMP <=> UDP. ATP + UMP <=> ADP + UDP (R00158, EC 2.7.4.22). Catalysed by uridylate kinase: Bacsa_1401.
Step 2: UDP <=> UTP. ATP + UDP <=> ADP + UTP (R00156, EC 2.7.4.6). Catalysed by nucleoside-diphosphate kinase: Bacsa_0793.
Step 3: UTP => CTP. ATP + UTP + Ammonia <=> ADP + Orthophosphate + CTP (R00571, EC 6.3.4.2). Catalysed by CTP synthase: Bacsa_0766. Alternatively: ATP + UTP + L-Glutamine + H2O <=> ADP + Orthophosphate + CTP + L-Glutamate (R00573, EC 6.3.4.2). Catalysed by CTP synthase: Bacsa_0766.
Step 4: CTP <=> CDP. ATP + CDP <=> ADP + CTP (R00570, EC 2.7.4.6). Catalysed by nucleoside-diphosphate kinase: Bacsa_0793.

Pyrimidine deoxyribonucleotide biosynthesis, UDP => dTTP (module M00938, partly present)
Step 1: UDP => dUDP. dUDP + Thioredoxin disulfide + H2O <=> Thioredoxin + UDP (R02018, EC 1.17.4.1). Catalysed by ribonucleoside-diphosphate reductase alpha chain: Bacsa_0104.
Step 2: dUDP <=> dUTP. ATP + dUDP <=> ADP + dUTP (R02331, EC 2.7.4.6). Catalysed by nucleoside-diphosphate kinase: Bacsa_0793.
Step 3: dUTP => dUMP. dUTP + H2O <=> dUMP + Diphosphate (R02100, EC 3.6.1.23). Catalysed by dUTP diphosphatase: Bacsa_1919.
Step 4: dUMP => dTMP. dUMP + 5,10-Methylenetetrahydrofolate <=> Dihydrofolate + dTMP (R02101, EC 2.1.1.45). Catalysed by thymidylate synthase: Bacsa_1184, Bacsa_1258.
Step 5: dTMP => dTDP. Reaction R02094. No gene is listed for this step.
Step 6: dTDP <=> dTTP. ATP + dTDP <=> ADP + dTTP (R02093, EC 2.7.4.6). Catalysed by nucleoside-diphosphate kinase: Bacsa_0793.

Deoxyribonucleotide biosynthesis, ADP/GDP/CDP/UDP => dATP/dGTP/dCTP/dUTP (module M00053, partly present)
Step 1: ADP => dADP. dADP + Thioredoxin disulfide + H2O <=> Thioredoxin + ADP (R02017, EC 1.17.4.1). Catalysed by ribonucleoside-diphosphate reductase alpha chain: Bacsa_0104.
Step 2: dADP => dATP. ATP + dADP <=> ADP + dATP (R01137, EC 2.7.4.6). Catalysed by nucleoside-diphosphate kinase: Bacsa_0793.
Step 3: New starting compound: GDP => dGDP. dGDP + Thioredoxin disulfide + H2O <=> GDP + Thioredoxin (R02019, EC 1.17.4.1). Catalysed by ribonucleoside-diphosphate reductase alpha chain: Bacsa_0104.
Step 4: dGDP => dGTP. ATP + dGDP <=> ADP + dGTP (R01857, EC 2.7.4.6). Catalysed by nucleoside-diphosphate kinase: Bacsa_0793.
Step 5: New starting compound: CDP => dCDP. dCDP + Thioredoxin disulfide + H2O <=> Thioredoxin + CDP (R02024, EC 1.17.4.1). Catalysed by ribonucleoside-diphosphate reductase alpha chain: Bacsa_0104.
Step 6: dCDP <=> dCTP. ATP + dCDP <=> ADP + dCTP (R02326, EC 2.7.4.6). Catalysed by nucleoside-diphosphate kinase: Bacsa_0793.
Step 7: New starting compound: UDP => dUDP. Reaction R02018 (Bacsa_0104), as in step 1 of module M00938.
Step 8: dUDP <=> dUTP. Reaction R02331 (Bacsa_0793), as in step 2 of module M00938.

Further reactions
- Uracil => UMP. UMP + Diphosphate <=> Uracil + 5-Phospho-alpha-D-ribose 1-diphosphate (R00966, EC 2.4.2.9). Catalysed by uracil phosphoribosyltransferase: Bacsa_2499.
- UMP => Uridine. UMP + H2O <=> Uridine + Orthophosphate (R00963, EC 3.1.3.5). Catalysed by 5'-nucleotidase: Bacsa_3012; 5'/3'-nucleotidase: Bacsa_1491.
- Uridine => UMP. ATP + Uridine <=> ADP + UMP (R00964, EC 2.7.1.48). Catalysed by uridine kinase: Bacsa_1376, Bacsa_1875.
- Uridine => UMP. UTP + Uridine <=> UDP + UMP (R00967). Catalysed by uridine kinase: Bacsa_1376, Bacsa_1875.
- Uridine => UMP. GTP + Uridine <=> GDP + UMP (R00968, EC 2.7.1.48). Catalysed by uridine kinase: Bacsa_1376, Bacsa_1875.
- Uridine => UMP. ITP + Uridine <=> IDP + UMP (R00970). Catalysed by uridine kinase: Bacsa_1376, Bacsa_1875.
- Uridine <=> Uracil. Uridine + Orthophosphate <=> Uracil + alpha-D-Ribose 1-phosphate (R01876, EC 2.4.2.3). Catalysed by uridine phosphorylase: Bacsa_0532.
- Uridine => UMP. dGTP + Uridine <=> dGDP + UMP (R01880). Catalysed by uridine kinase: Bacsa_1376, Bacsa_1875.
- Uridine => UMP. dTTP + Uridine <=> dTDP + UMP (R02097). Catalysed by uridine kinase: Bacsa_1376, Bacsa_1875.
- Uridine => UMP. dCTP + Uridine <=> dCDP + UMP (R02327). Catalysed by uridine kinase: Bacsa_1376, Bacsa_1875.
- Uridine => UMP. dUTP + Uridine <=> dUDP + UMP (R02332). Catalysed by uridine kinase: Bacsa_1376, Bacsa_1875.
- dUMP => Deoxyuridine. dUMP + H2O <=> Deoxyuridine + Orthophosphate (R02102, EC 3.1.3.5). Catalysed by 5'-nucleotidase: Bacsa_3012; 5'/3'-nucleotidase: Bacsa_1491.
- Deoxyuridine => dUMP. ATP + Deoxyuridine <=> ADP + dUMP (R02099, EC 2.7.1.21). Catalysed by thymidine kinase: Bacsa_3106.
- Deoxyuridine <=> Uracil. Deoxyuridine + Orthophosphate <=> Uracil + 2-Deoxy-D-ribose 1-phosphate (R02484, EC 2.4.2.3). Catalysed by uridine phosphorylase: Bacsa_0532.
- dTMP => Thymidine. dTMP + H2O <=> Thymidine + Orthophosphate (R01569, EC 3.1.3.5). Catalysed by 5'-nucleotidase: Bacsa_3012; 5'/3'-nucleotidase: Bacsa_1491.
- Thymidine => dTMP. ATP + Thymidine <=> ADP + dTMP (R01567, EC 2.7.1.21). Catalysed by thymidine kinase: Bacsa_3106.
- dTTP => dTMP. dTTP + H2O <=> dTMP + Diphosphate (R11323, EC 3.6.1.-). Catalysed by nucleoside triphosphate pyrophosphatase: Bacsa_2938.
- UTP => UMP. UTP + H2O <=> UMP + Diphosphate (R00662, EC 3.6.1.-). Catalysed by nucleoside triphosphate pyrophosphatase: Bacsa_2938.
- UTP => dUTP. UTP + Formate <=> dUTP + CO2 + H2O (R11635, EC 1.1.98.6). Catalysed by ribonucleoside-triphosphate reductase (formate): Bacsa_2723.
- CTP => CMP. CTP + H2O <=> CMP + Diphosphate (R00515, EC 3.6.1.-). Catalysed by nucleoside triphosphate pyrophosphatase: Bacsa_2938.
- Cytidine => CMP. ATP + Cytidine <=> ADP + CMP (R00513, EC 2.7.1.48). Catalysed by uridine kinase: Bacsa_1376, Bacsa_1875.
- CMP => Cytidine. CMP + H2O <=> Cytidine + Orthophosphate (R00511, EC 3.1.3.5). Catalysed by 5'-nucleotidase: Bacsa_3012; 5'/3'-nucleotidase: Bacsa_1491.
- Cytidine => CMP. UTP + Cytidine <=> UDP + CMP (R00516). Catalysed by uridine kinase: Bacsa_1376, Bacsa_1875.
- CMP <=> CDP. ATP + CMP <=> ADP + CDP (R00512, EC 2.7.4.25). Catalysed by CMP/dCMP kinase: Bacsa_3341.
- dCMP => dUMP. dCMP + H2O <=> dUMP + Ammonia (R01663, EC 3.5.4.12). Catalysed by dCMP deaminase: Bacsa_0095.
- dCMP => Deoxycytidine. dCMP + H2O <=> Deoxycytidine + Orthophosphate (R01664, EC 3.1.3.5). Catalysed by 5'-nucleotidase: Bacsa_3012; 5'/3'-nucleotidase: Bacsa_1491.
- dCMP <=> dCDP. ATP + dCMP <=> ADP + dCDP (R01665, EC 2.7.4.25). Catalysed by CMP/dCMP kinase: Bacsa_3341.
- 2'-Deoxy-5-hydroxymethylcytidine-5'-diphosphate => 2'-Deoxy-5-hydroxymethylcytidine-5'-triphosphate. 2'-Deoxy-5-hydroxymethylcytidine-5'-diphosphate + ATP <=> 2'-Deoxy-5-hydroxymethylcytidine-5'-triphosphate + ADP (R00139, EC 2.7.4.6). Catalysed by nucleoside-diphosphate kinase: Bacsa_0793.
- Deoxycytidine => Deoxyuridine. Deoxycytidine + H2O <=> Deoxyuridine + Ammonia (R02485, EC 3.5.4.5). Catalysed by cytidine deaminase: Bacsa_0170.
- Cytidine => CMP. GTP + Cytidine <=> GDP + CMP (R00517, EC 2.7.1.48). Catalysed by uridine kinase: Bacsa_1376, Bacsa_1875.
- Cytidine => CMP. dATP + Cytidine <=> dADP + CMP (R01548). Catalysed by uridine kinase: Bacsa_1376, Bacsa_1875.
- Cytidine => Uridine. Cytidine + H2O <=> Uridine + Ammonia (R01878, EC 3.5.4.5). Catalysed by cytidine deaminase: Bacsa_0170.
- Cytidine => CMP. dGTP + Cytidine <=> dGDP + CMP (R02091). Catalysed by uridine kinase: Bacsa_1376, Bacsa_1875.
- Cytidine => CMP. dCTP + Cytidine <=> dCDP + CMP (R02371). Catalysed by uridine kinase: Bacsa_1376, Bacsa_1875.
- Cytidine => CMP. dUTP + Cytidine <=> dUDP + CMP (R02372). Catalysed by uridine kinase: Bacsa_1376, Bacsa_1875.
- CTP => dCTP. CTP + Formate <=> dCTP + CO2 + H2O (R11636, EC 1.1.98.6). Catalysed by ribonucleoside-triphosphate reductase (formate): Bacsa_2723.
- 2',3'-Cyclic UMP => 3'-UMP. 2',3'-Cyclic UMP + H2O <=> 3'-UMP (R03538, EC 3.1.4.16). Catalysed by 2',3'-cyclic-nucleotide 2'-phosphodiesterase / 3'-nucleotidase: Bacsa_0854.
- 3'-UMP => Uridine. 3'-UMP + H2O <=> Uridine + Orthophosphate (R01877, EC 3.1.3.6). Catalysed by 2',3'-cyclic-nucleotide 2'-phosphodiesterase / 3'-nucleotidase: Bacsa_0854; 5'/3'-nucleotidase: Bacsa_1491.
- 2',3'-Cyclic CMP => 3'-CMP. 2',3'-Cyclic CMP + H2O <=> 3'-CMP (R03929, EC 3.1.4.16). Catalysed by 2',3'-cyclic-nucleotide 2'-phosphodiesterase / 3'-nucleotidase: Bacsa_0854.
- 3'-CMP => Cytidine. 3'-CMP + H2O <=> Cytidine + Orthophosphate (R02370, EC 3.1.3.6). Catalysed by 2',3'-cyclic-nucleotide 2'-phosphodiesterase / 3'-nucleotidase: Bacsa_0854; 5'/3'-nucleotidase: Bacsa_1491.

Compounds on the reference map, across all species
UDP; DNA; RNA; CMP; CTP; L-Glutamine; UTP; Urea; beta-Alanine; UMP; Uracil; CDP; 5-Phospho-alpha-D-ribose 1-diphosphate; Carbamoyl phosphate; Thymine; Thymidine; 3-Oxopropanoate; dCMP; Orotate; Uridine; (S)-Dihydroorotate; dTDP; dTMP; dUMP; Cytosine; Malonate; 5,6-Dihydrouracil; N-Carbamoyl-L-aspartate; dCTP; dTTP; dUTP; Cytidine; Deoxyuridine; 2-Deoxy-D-ribose 1-phosphate; dCDP; Barbiturate; Deoxycytidine; 3',5'-Cyclic CMP; 3-Hydroxypropanoate; Orotidine 5'-phosphate; Pseudouridine 5'-phosphate; (R)-3-Amino-2-methylpropanoate; dUDP; 3'-UMP; Carbamate; Pseudouridine; Methylmalonate; 2',3'-Cyclic CMP; 2',3'-Cyclic UMP; 5-Methylcytosine; 3-Ureidopropionate; 5-Hydroxymethyldeoxycytidylate; 5-Methylbarbiturate; 3'-CMP; P1,P4-Bis(5'-uridyl) tetraphosphate; 2'-Deoxy-5-hydroxymethylcytidine-5'-diphosphate; 2'-Deoxy-5-hydroxymethylcytidine-5'-triphosphate; 3-Oxo-3-ureidopropanoate; (Z)-3-Ureidoacrylate peracid; (Z)-3-Peroxyaminoacrylate; Aminoacrylate; Ureidoacrylate; 3-Oxo-3-ureidoisobutyrate; (R)-5,6-Dihydrothymine; (R)-3-Ureidoisobutyrate; 3',5'-Cyclic UMP

Modules complete in this genome
- De novo pyrimidine biosynthesis, glutamine (+ PRPP) => UMP (M00051)
- Pyrimidine ribonucleotide biosynthesis, UMP => UDP/UTP,CDP/CTP (M00052)

Related pathways
- Pentose phosphate pathway; Arginine biosynthesis; Alanine, aspartate and glutamate metabolism; Valine, leucine and isoleucine degradation; beta-Alanine metabolism
